L-rhamnose metabolism in Paracoccus litorisediminis

Class: Carbohydrate metabolism. Proteins placed by automatic annotation (unreviewed entries).

Member: L-rhamnose mutarotase (EC 5.1.3.32). Genes: rhaM (GL300_12990, A0A844HNY5)
  alpha-L-rhamnose = beta-L-rhamnose [RHEA:25584]
